Riboflavin biosynthesis in Methylobacterium phyllostachyos

Class: Cofactor biosynthesis. Proteins placed by automatic annotation (unreviewed entries).

Sub-pathway: 2-hydroxy-3-oxobutyl phosphate from D-ribulose 5-phosphate
Step 1 of 1: 3,4-dihydroxy-2-butanone-4-phosphate synthase (EC 4.1.99.12). Genes: ribB (SAMN05216360_106289, A0A1G9ZI62)
  D-ribulose 5-phosphate = (2S)-2-hydroxy-3-oxobutyl phosphate + formate + H(+) [RHEA:18457]

Sub-pathway: 5-amino-6-(D-ribitylamino)uracil from GTP
Step 2 of 4: diaminohydroxyphosphoribosylaminopyrimidine deaminase (EC 3.5.4.26); 5-amino-6-(5-phosphoribosylamino)uracil reductase (EC 1.1.1.193). Genes: SAMN05216360_115138 (A0A1H0H8I5)
  2,5-diamino-6-hydroxy-4-(5-phosphoribosylamino)-pyrimidine + H2O + H(+) = 5-amino-6-(5-phospho-D-ribosylamino)uracil + NH4(+) [RHEA:21868]
  5-amino-6-(5-phospho-D-ribitylamino)uracil + NADP(+) = 5-amino-6-(5-phospho-D-ribosylamino)uracil + NADPH + H(+) [RHEA:17845]

Sub-pathway: riboflavin from 2-hydroxy-3-oxobutyl phosphate and 5-amino-6-(D-ribitylamino)uracil
Step 1 of 2: 6,7-dimethyl-8-ribityllumazine synthase (EC 2.5.1.78). Genes: ribH (SAMN05216360_115162, A0A1H0HAB3)
  (2S)-2-hydroxy-3-oxobutyl phosphate + 5-amino-6-(D-ribitylamino)uracil = 6,7-dimethyl-8-(1-D-ribityl)lumazine + phosphate + 2 H2O + H(+) [RHEA:26152]
